One subsystem of Path2Models BMID000000141350, a genome-scale metabolic model of Serratia sp. AS12: 2 reactions and 2 genes.
The model assigns no subsystems; reactions are grouped by the KEGG pathway of their KEGG reaction, so a group may be only a fragment of its pathway. Arrows are two-way because the pipeline did not curate directions.

1. R07809_c, EC 3.2.1.52
   H2O + MNXM9280 <-> N-acetyl-D-galactosamine + MNXM9325  (intracellular)
   Genes: SerAS12_0479 or SerAS12_1204
   KEGG R07809

2. R07810_c, EC 3.2.1.52
   H2O + MNXM7904 <-> N-acetyl-D-galactosamine + MNXM9325  (intracellular)
   Genes: SerAS12_0479 or SerAS12_1204
   KEGG R07810

Subsystem: Glycosaminoglycan degradation